Organism: Gemmobacter aquatilis. Proteins placed by automatic annotation (unreviewed entries).

Sub-pathway: pyridoxal 5'-phosphate from pyridoxine 5'-phosphate
Step 1 of 1: pyridoxal 5'-phosphate synthase (EC 1.4.3.5). Genes: pdxH (SAMN04488103_102467, A0A1H8CCT4)
  pyridoxine 5'-phosphate + O2 = pyridoxal 5'-phosphate + H2O2 [RHEA:15149]
  pyridoxamine 5'-phosphate + O2 + H2O = pyridoxal 5'-phosphate + H2O2 + NH4(+) [RHEA:15817]

Pathway: pyridoxal 5'-phosphate salvage (cofactor metabolism) in Gemmobacter aquatilis.
